Trans-cinnamate biosynthesis in Picea sitchensis

Class: Phenylpropanoid metabolism. Proteins placed by automatic annotation (unreviewed entries).

Sub-pathway: trans-cinnamate from L-phenylalanine
Step 1 of 1: phenylalanine ammonia-lyase (EC 4.3.1.24); phenylalanine/tyrosine ammonia-lyase (EC 4.3.1.25). Genes: A9NVP8, B8LR86
  L-phenylalanine = (E)-cinnamate + NH4(+) [RHEA:21384]

Not placed at a step:
Other members. Genes: E0Z7A2, E0Z7A3, E0Z7A4, E0Z7D0, E0ZJB5
